A KEGG organism pathway
Organism: Thalassovita mediterranea (Prokaryotes > Bacteria > Alphaproteobacteria > Thalassovita)
The steps and any description are KEGG's general ones. This genome's genes are matched to them by orthology.

[Reactions]
- L-Tyrosine <=> 3-(4-Hydroxyphenyl)pyruvate. L-Tyrosine + 2-Oxoglutarate <=> 3-(4-Hydroxyphenyl)pyruvate + L-Glutamate (R00734, EC 2.6.1.1, 2.6.1.9). Catalysed by aspartate aminotransferase: KUV46_04370; histidinol-phosphate aminotransferase: hisC (KUV46_03935).
- Prephenate => 3-(4-Hydroxyphenyl)pyruvate. Prephenate + NAD+ <=> 3-(4-Hydroxyphenyl)pyruvate + CO2 + NADH + H+ (R01728, EC 1.3.1.12). Catalysed by cyclohexadieny/prephenate dehydrogenase: KUV46_03940.

The pathway described above: Novobiocin biosynthesis - Thalassovita mediterranea
KEGG pathway tmd00401
Class: Metabolism > Biosynthesis of other secondary metabolites
